Pathway: Glyoxylate and dicarboxylate metabolism - Sphingomonas psychrotolerans
KEGG pathway sphc00630
Organism: Sphingomonas psychrotolerans (Prokaryotes > Bacteria > Alphaproteobacteria > Sphingomonas)
Genes are placed on KEGG's reference pathway by orthology. The organism may not use every step.
Class: Metabolism > Carbohydrate metabolism

## Glyoxylate cycle (module M00012, complete in this genome)
1) Acetyl-CoA + Oxaloacetate <=> Citrate. Citrate + CoA <=> Acetyl-CoA + H2O + Oxaloacetate (R00351, EC 2.3.3.1). Catalysed by citrate synthase: gltA (CVN68_06380).
2) Citrate <=> cis-Aconitate. Citrate <=> cis-Aconitate + H2O (R01325, EC 4.2.1.3). Catalysed by aconitate hydratase A / 2-methylisocitrate dehydratase: acnA (CVN68_19640).
3) cis-Aconitate <=> Isocitrate. Isocitrate <=> cis-Aconitate + H2O (R01900, EC 4.2.1.3). Catalysed by aconitate hydratase A / 2-methylisocitrate dehydratase: acnA.
4) Isocitrate => Glyoxylate. Isocitrate <=> Succinate + Glyoxylate (R00479, EC 4.1.3.1). Catalysed by isocitrate/methylisocitrate lyase: CVN68_19575.
5) Acetyl-CoA + Glyoxylate => (S)-Malate. (S)-Malate + CoA <=> Acetyl-CoA + H2O + Glyoxylate (R00472, EC 2.3.3.9). Catalysed by malate synthase: CVN68_06685. Alternatively: L-Malyl-CoA <=> Acetyl-CoA + Glyoxylate (R00473). No gene is listed for this reaction. Then: L-Malyl-CoA + H2O <=> (S)-Malate + CoA (R10612, EC 3.1.2.30). Catalysed by (3S)-malyl-CoA thioesterase: CVN68_04030.
6) (S)-Malate <=> Oxaloacetate. (S)-Malate + NAD+ <=> Oxaloacetate + NADH + H+ (R00342, EC 1.1.1.37). Catalysed by malate dehydrogenase: mdh (CVN68_18095).

## Propanoyl-CoA metabolism, propanoyl-CoA => succinyl-CoA (module M00741, partly present)
1) Propanoyl-CoA => (S)-Methylmalonyl-CoA. ATP + Propanoyl-CoA + HCO3- <=> ADP + Orthophosphate + (S)-Methylmalonyl-CoA (R01859, EC 6.4.1.3). Catalysed by propionyl-CoA carboxylase beta subunit: CVN68_02355.
2) (S)-Methylmalonyl-CoA => (R)-Methylmalonyl-CoA. (R)-Methylmalonyl-CoA <=> (S)-Methylmalonyl-CoA (R02765, EC 5.1.99.1). Catalysed by methylmalonyl-CoA/ethylmalonyl-CoA epimerase: mce (CVN68_02365).
3) (R)-Methylmalonyl-CoA <=> Succinyl-CoA (R00833, EC 5.4.99.2). Catalysed by methylmalonyl-CoA mutase: CVN68_02375.

## Further reactions
  Acetyl-CoA => Acetoacetyl-CoA. 2 Acetyl-CoA <=> CoA + Acetoacetyl-CoA (R00238, EC 2.3.1.9). Catalysed by acetyl-CoA C-acetyltransferase: CVN68_02625, CVN68_06715, CVN68_11055.
  Acetoacetyl-CoA => (R)-3-Hydroxybutanoyl-CoA. (R)-3-Hydroxybutanoyl-CoA + NADP+ <=> Acetoacetyl-CoA + NADPH + H+ (R01977, EC 1.1.1.36). Catalysed by acetoacetyl-CoA reductase: CVN68_18370.
  (2S)-Ethylmalonyl-CoA <=> (2R)-Ethylmalonyl-CoA (R09979, EC 5.1.99.1). Catalysed by methylmalonyl-CoA/ethylmalonyl-CoA epimerase: mce.
  2-Phosphoglycolate => Glycolate. 2-Phosphoglycolate + H2O <=> Glycolate + Orthophosphate (R01334, EC 3.1.3.18). Catalysed by phosphoglycolate phosphatase: CVN68_13600, CVN68_18515, CVN68_21330.
  Glycine => L-Serine. 5,10-Methylenetetrahydrofolate + Glycine + H2O <=> Tetrahydrofolate + L-Serine (R00945, EC 2.1.2.1). Catalysed by glycine hydroxymethyltransferase: glyA (CVN68_15525).
  Hydroxypyruvate => D-Glycerate. D-Glycerate + NAD+ <=> Hydroxypyruvate + NADH + H+ (R01388, EC 1.1.1.26). Catalysed by glyoxylate reductase: CVN68_06730.
  D-Glycerate => 3-Phospho-D-glycerate. ATP + D-Glycerate <=> ADP + 3-Phospho-D-glycerate (R01514, EC 2.7.1.31). Catalysed by D-glycerate 3-kinase: CVN68_17035.
  Glycine => Ammonia. Glycine + Tetrahydrofolate + NAD+ <=> 5,10-Methylenetetrahydrofolate + Ammonia + CO2 + NADH + H+ (R01221, EC 1.4.1.27). Catalysed by glycine cleavage system P protein (glycine dehydrogenase) subunit 1: CVN68_09565, CVN68_22360; glycine cleavage system P protein (glycine dehydrogenase) subunit 2: CVN68_09560, CVN68_22365; dihydrolipoyl dehydrogenase: lpdA (CVN68_09965), lpdA (CVN68_18065); glycine cleavage system T protein (aminomethyltransferase): CVN68_09575; glycine cleavage system H protein: gcvH (CVN68_09570).
  Formate <=> CO2. Formate + NAD+ <=> H+ + CO2 + NADH (R00519, EC 1.17.1.9). Catalysed by formate dehydrogenase major subunit: CVN68_17300; formate dehydrogenase iron-sulfur subunit: CVN68_17295; formate dehydrogenase subunit delta: CVN68_17305; formate dehydrogenase subunit gamma: CVN68_17290.
  Glycolate <=> Glyoxylate. Glycolate + NAD+ <=> Glyoxylate + NADH + H+ (R00717, EC 1.1.1.26). Catalysed by glyoxylate reductase: CVN68_06730.
  L-Glutamate => L-Glutamine. ATP + L-Glutamate + Ammonia <=> ADP + Orthophosphate + L-Glutamine (R00253, EC 6.3.1.2). Catalysed by glutamine synthetase: glnA (CVN68_10115).
  Hydroxypyruvate <=> 2-Hydroxy-3-oxopropanoate (R01394, EC 5.3.1.22). Catalysed by hydroxypyruvate isomerase: CVN68_02520.
  Acetate => Acetyl-CoA. ATP + Acetate + CoA <=> AMP + Diphosphate + Acetyl-CoA (R00235, EC 6.2.1.1). Catalysed by acetyl-CoA synthetase: acs (CVN68_18250).
  4-Hydroxy-2-oxoglutarate <=> Pyruvate + Glyoxylate (R00470, EC 4.1.3.42). Catalysed by 2-dehydro-3-deoxyphosphogluconate aldolase / (4S)-4-hydroxy-2-oxoglutarate aldolase: CVN68_05585.
  N-Formylderivatives => Formate. N-Formyl-L-glutamate + H2O <=> Formate + L-Glutamate (R00525, EC 3.5.1.68). Catalysed by N-formylglutamate deformylase: hutG (CVN68_19960).
  N-Formylderivatives => Formate. 10-Formyltetrahydrofolate + H2O <=> Formate + Tetrahydrofolate (R00944, EC 3.5.1.10). Catalysed by formyltetrahydrofolate deformylase: purU (CVN68_17285).

## Compounds on the reference map, across all species
Oxygen; CO2; Ammonia; Pyruvate; Acetyl-CoA; L-Glutamate; 2-Oxoglutarate; Hydrogen peroxide; Acetate; Oxaloacetate; Glycine; Succinate; Glyoxylate; L-Aspartate; Formate; L-Glutamine; L-Serine; Succinyl-CoA; Propanoyl-CoA; Glycerone phosphate; Butanoyl-CoA; (S)-Malate; Citrate; Glycolate; Hydroxypyruvate; 3-Phospho-D-glycerate; Oxalate; D-Glycerate; Glycolaldehyde; Isocitrate; Oxalyl-CoA; Acetoacetyl-CoA; cis-Aconitate; meso-Tartaric acid; 2-Phospho-D-glycerate; (S)-Methylmalonyl-CoA; Formyl-CoA; Crotonoyl-CoA; Pentanoyl-CoA; (R,R)-Tartaric acid; Dihydroxyfumarate; 2-Phosphoglycolate; 4-Hydroxy-2-oxoglutarate; 2-Hydroxy-3-oxopropanoate; D-Ribulose 1,5-bisphosphate; (R)-Methylmalonyl-CoA; Ethylene glycol; Mesaconate; 3-Ethylmalate; 3-Oxalomalate; 3-Propylmalate; Formyl phosphate; 2-Hydroxy-3-oxoadipate; 2-Hydroxy-3-oxosuccinate; trans-2,3-Epoxysuccinate; (R)-3-Hydroxybutanoyl-CoA; L-threo-3-Methylaspartate; L-Malyl-CoA; Iminoaspartate; L-erythro-3-Methylmalyl-CoA; 2-Methylfumaryl-CoA; N-Formylderivatives; (2S)-Ethylmalonyl-CoA; (2S)-Methylsuccinyl-CoA; D-erythro-3-Hydroxyaspartate; (2R)-Ethylmalonyl-CoA; D-Ribulose 1-phosphate

## Modules complete in this genome
  Glyoxylate cycle (M00012)
  Glycine cleavage system (M00621)

## Related pathways
  Glycolysis / Gluconeogenesis; Citrate cycle (TCA cycle); Pentose phosphate pathway; Ascorbate and aldarate metabolism; Fatty acid degradation; Purine metabolism; Alanine, aspartate and glutamate metabolism; Glycine, serine and threonine metabolism; Cysteine and methionine metabolism; Pyruvate metabolism; Carbon fixation by Calvin cycle; Vitamin B6 metabolism; Nitrogen metabolism
